One subsystem of EMBL GEMs Nocardiopsis ganjiahuensis DSM 45031, a genome-scale metabolic model of Nocardiopsis ganjiahuensis DSM 45031: 9 reactions and 12 genes.
The model file names no subsystems; reactions are grouped by the subsystem or pathway that their identifiers have in BiGG, VMH, KEGG or MetaCyc, so a group may be only a fragment of its pathway.

reaction | equation | compartment | EC | gene rule | PMID
Acetate kinase | Acetate + ATP <-> Acetyl phosphate + ADP | cytosol | 2.7.2.15 | WP_017586571.1 | -
Phosphotransacetylase | Acetyl-CoA + Phosphate <-> Acetyl phosphate + CoA | cytosol | 2.3.1.8 | WP_017584973.1 | -
Acetyl-CoA synthetase | Acetate + ATP + CoA -> Acetyl-CoA + AMP + Diphosphate | cytosol | 6.2.1.1 | WP_017588882.1 or WP_017590137.1 | -
D-Lactaldehyde NAD+ oxidoreductase (glutathione-formylating) | Reduced glutathione + D-Lactaldehyde + NAD+ <-> H+ + (R)-S-Lactoylglutathione + NADH | cytosol | - | WP_017586654.1 | -
Oxaloacetate decarboxylase | H+ + Oxaloacetate -> CO2 + Pyruvate | cytosol | 4.1.1.3 | WP_017587884.1 | -
Pyruvate flavodoxin oxidoreductase | CoA + H+ + Pyruvate + Flavodoxin (oxidized) - obsolete -> Acetyl-CoA + CO2 + Flavodoxin (reduced) - obsolete | cytosol | 1.2.7.-, 1.2.7.1 | WP_017588988.1 and WP_017590591.1 | -
Pyruvate decarboxylase | H+ + Pyruvate -> Acetaldehyde + CO2 | cytosol | 4.1.1.1 | WP_017587620.1 | -
Alcohol dehydrogenase  reverse rxn  acetaldehyde   ethanol | Acetaldehyde + H+ + NADH -> Ethanol + NAD+ | cytosol | 1.1.1.71 | WP_017584965.1 or WP_017587099.1 | -
Alcohol dehydrogenase (ethanol) | Ethanol + NAD+ <-> Acetaldehyde + H+ + NADH | cytosol | 1.1.1.71 | WP_017584965.1 or WP_017586654.1 or WP_017587047.1 or WP_017587099.1 | -

Subsystem: Pyruvate metabolism